Ligand: Rspo2
Organism: Rattus norvegicus

Receptors in cell-cell communication lists:
Lgr4 (Leucine-rich repeat-containing G protein-coupled receptor 4): listed by ConnectomeDB2025; inferred from the human pair; PMID 21693646, 21727895
Lgr5 (Leucine-rich repeat-containing G protein-coupled receptor 5): listed by ConnectomeDB2025; inferred from the human pair; PMID 21693646, 21727895
Lgr6: listed by ConnectomeDB2025; inferred from the human pair; PMID 21727895
Znrf3: listed by ConnectomeDB2025; inferred from the human pair; PMID 29769720